L-lysine biosynthesis via DAP pathway in Aminomonas paucivorans DSM 12260

Class: Amino-acid biosynthesis. Proteins placed by automatic annotation (unreviewed entries).

Sub-pathway: (S)-tetrahydrodipicolinate from L-aspartate
Step 1 of 4: aspartate kinase (EC 2.7.2.4). Genes: Apau_1717 (E3CV48)
  L-aspartate + ATP = 4-phospho-L-aspartate + ADP [RHEA:23776]
Step 2 of 4: aspartate-semialdehyde dehydrogenase (EC 1.2.1.11). Genes: asd (Apau_1716, E3CV47)
  L-aspartate 4-semialdehyde + phosphate + NADP(+) = 4-phospho-L-aspartate + NADPH + H(+) [RHEA:24284]

Sub-pathway: DL-2,6-diaminopimelate from (S)-tetrahydrodipicolinate
Step 1 of 1: diaminopimelate dehydrogenase (EC 1.4.1.16). Genes: Apau_2257 (E3CZN4)
  meso-2,6-diaminopimelate + NADP(+) + H2O = (S)-2-amino-6-oxoheptanedioate + NH4(+) + NADPH + H(+) [RHEA:13561]

Sub-pathway: DL-2,6-diaminopimelate from LL-2,6-diaminopimelate
Step 1 of 1: diaminopimelate epimerase (EC 5.1.1.7). Genes: dapF (Apau_0188, E3CXN2), dapF (Apau_2258, E3CZN5)
  (2S,6S)-2,6-diaminopimelate = meso-2,6-diaminopimelate [RHEA:15393]
